Pathway: Ubiquinone and other terpenoid-quinone biosynthesis - Actinomyces marmotae
KEGG pathway amam00130
Organism: Actinomyces marmotae (Prokaryotes > Bacteria > Actinomycetota > Actinomyces)
Derived from the reference map by orthology, which does not show that the pathway is active here.
Class: Metabolism > Metabolism of cofactors and vitamins

Ubiquinone (UQ), also called coenzyme Q, and plastoquinone (PQ) are electron carriers in oxidative phosphorylation and photosynthesis, respectively. The quinoid nucleus of ubiquinone is derived from the shikimate pathway; 4-hydroxybenzoate is directly formed from chorismate in bacteria, while it can be formed from either chorismate or tyrosine in yeast. The following biosynthesis of terpenoid moiety involves reactions of prenylation, decarboxylation, and three hydroxylations alternating with three methylations. The order of these reactions are somewhat different between bacteria and yeast. Phylloquinone (vitamin K1), menaquinone (vitamin K2), and tocopherol (vitamin E) are fat-soluble vitamins. Phylloquinone is a compound present in all photosynthetic plants serving as a cofactor for photosystem I-mediated electron transport. Menaquinone is an obligatory component of the electron-transfer pathway in bacteria.

[Menaquinone biosynthesis, chorismate (+ polyprenyl-PP) => menaquinol (module M00116, partly present)]
1. Chorismate <=> Isochorismate (R01717, EC 5.4.4.2). Catalysed by menaquinone-specific isochorismate synthase: HPC72_01610.
2. Isochorismate => 2-Succinyl-5-enolpyruvyl-6-hydroxy-3-cyclohexene-1-carboxylate. Isochorismate + 2-Oxoglutarate <=> 2-Succinyl-5-enolpyruvyl-6-hydroxy-3-cyclohexene-1-carboxylate + CO2 (R08165, EC 2.2.1.9). Catalysed by 2-succinyl-5-enolpyruvyl-6-hydroxy-3-cyclohexene-1-carboxylate synthase: menD (HPC72_01600).
3. 2-Succinyl-5-enolpyruvyl-6-hydroxy-3-cyclohexene-1-carboxylate => (1R,6R)-6-Hydroxy-2-succinylcyclohexa-2,4-diene-1-carboxylate. Reaction R08166. No gene is listed for this step.
4. (1R,6R)-6-Hydroxy-2-succinylcyclohexa-2,4-diene-1-carboxylate => 2-Succinylbenzoate. 2-Succinylbenzoate + H2O <=> (1R,6R)-6-Hydroxy-2-succinylcyclohexa-2,4-diene-1-carboxylate (R04031, EC 4.2.1.113). Catalysed by o-succinylbenzoate synthase: HPC72_01595.
5. 2-Succinylbenzoate => 2-Succinylbenzoyl-CoA. ATP + 2-Succinylbenzoate + CoA <=> AMP + Diphosphate + 2-Succinylbenzoyl-CoA (R04030, EC 6.2.1.26). Catalysed by o-succinylbenzoate---CoA ligase: HPC72_01540.
6. 2-Succinylbenzoyl-CoA <=> 1,4-Dihydroxy-2-naphthoyl-CoA. 2-Succinylbenzoyl-CoA <=> 1,4-Dihydroxy-2-naphthoyl-CoA + H2O (R07263, EC 4.1.3.36). Catalysed by naphthoate synthase: HPC72_01580.
7. 1,4-Dihydroxy-2-naphthoyl-CoA => 1,4-Dihydroxy-2-naphthoate. Reaction R07262. No gene is listed for this step.
8. 1,4-Dihydroxy-2-naphthoate + all-trans-Polyprenyl diphosphate => Demethylmenaquinol. all-trans-Polyprenyl diphosphate + 1,4-Dihydroxy-2-naphthoate <=> Demethylmenaquinol + Diphosphate + CO2 (R10757, EC 2.5.1.74). Catalysed by 1,4-dihydroxy-2-naphthoate polyprenyltransferase: HPC72_01545.
9. Demethylmenaquinol => Menaquinol. Demethylmenaquinol + S-Adenosyl-L-methionine <=> Menaquinol + S-Adenosyl-L-homocysteine (R09736, EC 2.1.1.163). Catalysed by demethylmenaquinone methyltransferase / 2-methoxy-6-polyprenyl-1,4-benzoquinol methylase: HPC72_01615.

[Further reactions]
2-Methoxy-6-all-trans-polyprenyl-1,4-benzoquinol => 5-Methoxy-2-methyl-3-(all-trans-polyprenyl)benzene-1,4-diol. S-Adenosyl-L-methionine + 2-Methoxy-6-all-trans-polyprenyl-1,4-benzoquinol <=> S-Adenosyl-L-homocysteine + 5-Methoxy-2-methyl-3-(all-trans-polyprenyl)benzene-1,4-diol (R09737, EC 2.1.1.201). Catalysed by demethylmenaquinone methyltransferase / 2-methoxy-6-polyprenyl-1,4-benzoquinol methylase: HPC72_01615.
Phylloquinone => Phylloquinol. Phylloquinone + NADH + H+ <=> Phylloquinol + NAD+ (R03816, EC 1.6.5.2). Catalysed by NAD(P)H dehydrogenase (quinone): HPC72_05425.
Menaquinone => Menaquinol. Menaquinone + H+ + NADH <=> Menaquinol + NAD+ (R02964, EC 1.6.5.2). Catalysed by NAD(P)H dehydrogenase (quinone): HPC72_05425.
2-Polyprenyl-6-methoxy-1,4-benzoquinone + S-Adenosyl-L-methionine <=> 2-Polyprenyl-3-methyl-6-methoxy-1,4-benzoquinone + S-Adenosyl-L-homocysteine (R08774). Catalysed by demethylmenaquinone methyltransferase / 2-methoxy-6-polyprenyl-1,4-benzoquinol methylase: HPC72_01615.

[Compounds on the reference map, across all species]
L-Tyrosine; 4-Hydroxybenzoate; p-Coumaroyl-CoA; Chorismate; Geranyl diphosphate; Geranylgeranyl diphosphate; Ubiquinol; trans-Cinnamate; Homogentisate; 4-Coumarate; Menaquinone; Isochorismate; 3-(4-Hydroxyphenyl)pyruvate; Phylloquinone; alpha-Tocopherol; gamma-Tocopherol; 2-Succinylbenzoate; 4-Hydroxybenzoyl-CoA; 2-Succinylbenzoyl-CoA; Phylloquinol; 1,4-Dihydroxy-2-naphthoate; (R)-3-(4-Hydroxyphenyl)lactate; 4-(beta-D-Glucosyloxy)benzoate; all-trans-Nonaprenyl diphosphate; Phytyl diphosphate; 2-Polyprenylphenol; (1R,6R)-6-Hydroxy-2-succinylcyclohexa-2,4-diene-1-carboxylate; Menaquinol; all-trans-Polyprenyl diphosphate; 4-Hydroxy-3-polyprenylbenzoate; Vitamin K1 epoxide; Spirodilactone; Geranylhydroquinone; 2-Phytyl-1,4-naphthoquinone; delta-Tocopherol; beta-Tocopherol; alpha-Tocotrienol; beta-Tocotrienol; gamma-Tocotrienol; delta-Tocotrienol; 1,4-Dihydroxy-2-naphthoyl-CoA; 2-Methyl-6-phytylquinol; 2,3-Dimethyl-5-phytylquinol; 2-Succinyl-5-enolpyruvyl-6-hydroxy-3-cyclohexene-1-carboxylate; Plastoquinol-9; Futalosine; Dehypoxanthine futalosine; Cyclic dehypoxanthine futalosine; 1,4-Dihydroxy-6-naphthoate; Shikonin; 2-Polyprenyl-6-hydroxyphenol; 2-Polyprenyl-6-methoxyphenol; 3,4-Dihydroxy-5-polyprenylbenzoate; 3-Methoxy-4-hydroxy-5-polyprenylbenzoate; 2-Methyl-6-solanyl-1,4-benzoquinol; Geranyl-hydroxybenzoate; 3''-Hydroxy-geranylhydroquinone; Deoxyshikonin; Dihydroechinofuran; Dihydroshikonofuran; Demethylmenaquinol; 2-Methoxy-6-all-trans-polyprenyl-1,4-benzoquinol; 5-Methoxy-2-methyl-3-(all-trans-polyprenyl)benzene-1,4-diol; 2,3-Epoxymenaquinone; 6-Geranylgeranyl-2-methylbenzene-1,4-diol; 6-Geranylgeranyl-2,3-dimethylbenzene-1,4-diol; 3-[(1-Carboxyvinyl)oxy]benzoate; 6-Amino-6-deoxyfutalosine; Demethylphylloquinol; 3-Demethylubiquinol; 2-Carboxy-1,4-naphthoquinone

[Related pathways]
Oxidative phosphorylation; Phenylalanine, tyrosine and tryptophan biosynthesis; Terpenoid backbone biosynthesis
